Organism: Carpinus fangiana
Source: MapMan bin assignment (PLAZA 5.0)

Genes assigned to this bin (1):
- Cfa002830

MapMan bin: Protein biosynthesis > organelle machinery > mitochondrial ribosome > large ribosomal subunit proteome > component mtRPL17
Identifier: 17.7.1.1.16
Parent bin: Protein biosynthesis > organelle machinery > mitochondrial ribosome > large ribosomal subunit proteome
